AGORA2 Flavonifractor plautii ERR2221213: Pyruvate metabolism
Organism: Flavonifractor plautii ERR2221213
17 reactions and 33 genes.

- Aminoacetaldehyde + Water + Nicotinamide adenine dinucleotide ⇌ Glycine + 2 proton + Nicotinamide adenine dinucleotide - reduced in the cytosol. aldehyde dehydrogenase (aminoacetaldehyde, nad[c]) (EC 1.2.1.3), encoded by ERR2221213.contigs.RAST.CDS.275. MetaNetX MNXR27865.
- Acetaldehyde + Coenzyme A + Nicotinamide adenine dinucleotide ⇌ Acetyl-CoA + proton + Nicotinamide adenine dinucleotide - reduced in the cytosol. acetaldehyde dehydrogenase (acetylating) (EC 1.2.1.10), encoded by ERR2221213.contigs.RAST.CDS.2438 or ERR2221213.contigs.RAST.CDS.203. MetaNetX MNXR353.
- Acetyl-CoA + Carboxybiotin-carboxyl-carrier protein → Holocarboxylase (biotin covalent bound to Lys residue of apoC) + Malonyl-CoA in the cytosol. Acetyl-CoA:carbon-dioxide ligase (ADP-forming) (EC 6.4.1.2), encoded by (ERR2221213.contigs.RAST.CDS.4064 or ERR2221213.contigs.RAST.CDS.3968) and (ERR2221213.contigs.RAST.CDS.4064 or ERR2221213.contigs.RAST.CDS.3967). MetaNetX MNXR48676.
- Acetyl-CoA + hydrogenphosphate ⇌ Acetyl phosphate + Coenzyme A in the cytosol. phosphotransacetylase (EC 2.3.1.8), encoded by ERR2221213.contigs.RAST.CDS.964. MetaNetX MNXR4502.
- Acetate + ATP ⇌ Acetyl phosphate + ADP in the cytosol. acetate kinase (EC 2.7.2.1), encoded by ERR2221213.contigs.RAST.CDS.4178. MetaNetX MNXR390.
- Carbon dioxide + Nicotinamide adenine dinucleotide - reduced + Succinyl-CoA → 2-Oxoglutarate + Coenzyme A + Nicotinamide adenine dinucleotide in the cytosol. 2-Oxogluterate synthase (EC 1.2.4.2, 1.8.1.4, 2.3.1.61), encoded by ERR2221213.contigs.RAST.CDS.487. MetaNetX MNXR595.
- D-Glyceraldehyde + proton + Nicotinamide adenine dinucleotide - reduced ⇌ Glycerol + Nicotinamide adenine dinucleotide in the cytosol. alcohol dehydrogenase (glycerol) (EC 1.1.1.1), encoded by ERR2221213.contigs.RAST.CDS.673 or ERR2221213.contigs.RAST.CDS.2930 or ERR2221213.contigs.RAST.CDS.3853 or ERR2221213.contigs.RAST.CDS.1899 or ERR2221213.contigs.RAST.CDS.1628 or ERR2221213.contigs.RAST.CDS.2195 or ERR2221213.contigs.RAST.CDS.2229 or ERR2221213.contigs.RAST.CDS.1901 or ERR2221213.contigs.RAST.CDS.665 or ERR2221213.contigs.RAST.CDS.3843 or ERR2221213.contigs.RAST.CDS.2810 or ERR2221213.contigs.RAST.CDS.1142 or ERR2221213.contigs.RAST.CDS.193. MetaNetX MNXR68334.
- butanol + Nicotinamide adenine dinucleotide ⇌ Butanal + proton + Nicotinamide adenine dinucleotide - reduced in the cytosol. alcohol dehydrogenase (butanol) (EC 1.1.1.-), encoded by unknown gene and ERR2221213.contigs.RAST.CDS.503. MetaNetX MNXR15352.
- 2 Ferricytochrome c + L-lactate → 2 Ferrocytochrome C + 2 proton + Pyruvate in the cytosol. L-Lactate dehydrogenase, irreversible, encoded by ERR2221213.contigs.RAST.CDS.3779.
- Coenzyme A + Pyruvate → Acetyl-CoA + Formate in the cytosol. pyruvate formate lyase (EC 2.3.1.54), encoded by ERR2221213.contigs.RAST.CDS.1928 or ERR2221213.contigs.RAST.CDS.1927. MetaNetX MNXR4175.
- Coenzyme A + Oxidized ferredoxin + proton + Pyruvate → Acetyl-CoA + Carbon dioxide + Reduced ferredoxin in the cytosol. Pyruvate-flavodoxin oxidoreductase, irreversible, encoded by ERR2221213.contigs.RAST.CDS.140 or ERR2221213.contigs.RAST.CDS.3681.
- L-lactate + Ubiquinone-8 → Pyruvate + Ubiquinol-8 in the cytosol. L-Lactate dehydrogenase (ubiquinone) (EC 1.1.2.3), encoded by ERR2221213.contigs.RAST.CDS.3779. MetaNetX MNXR55668.
- L-lactate + Menaquinone 8 → Menaquinol 8 + Pyruvate in the cytosol. L-Lactate dehydrogenase (menaquinone) (EC 1.1.2.3), encoded by ERR2221213.contigs.RAST.CDS.3779. MetaNetX MNXR69304.
- L-malate + Nicotinamide adenine dinucleotide phosphate → Carbon dioxide + Nicotinamide adenine dinucleotide phosphate - reduced + Pyruvate in the cytosol. Malic Enzyme (NADP) (EC 1.1.1.40), encoded by ERR2221213.contigs.RAST.CDS.338. Rhea 18256; KEGG R00216; MetaNetX MNXR101443.
- Dihydroxyacetone phosphate → methylglyoxal + hydrogenphosphate in the cytosol. Methylglyoxal Synthase (EC 4.2.3.3), encoded by ERR2221213.contigs.RAST.CDS.1049. Rhea 17940; KEGG R01016; MetaNetX MNXR101551.
- Reduced glutathione + methylglyoxal → (R)-S-lactoylglutathionate(1-) in the cytosol. Lactoylglutathione Lyase (EC 4.4.1.5), encoded by ERR2221213.contigs.RAST.CDS.2418. Rhea 19072; KEGG R02530; MetaNetX MNXR100355.
- Water + (R)-S-lactoylglutathionate(1-) → Reduced glutathione + proton + D-lactate in the cytosol. Hydroxyacylglutathione Hydrolase (EC 3.1.2.6), encoded by ERR2221213.contigs.RAST.CDS.1319 or ERR2221213.contigs.RAST.CDS.3665. Rhea 25248; KEGG R01736; MetaNetX MNXR100353.

Genes: ERR2221213.contigs.RAST.CDS.275, ERR2221213.contigs.RAST.CDS.2438, ERR2221213.contigs.RAST.CDS.203, ERR2221213.contigs.RAST.CDS.4064, ERR2221213.contigs.RAST.CDS.3968, ERR2221213.contigs.RAST.CDS.3967, ERR2221213.contigs.RAST.CDS.4178, ERR2221213.contigs.RAST.CDS.487, ERR2221213.contigs.RAST.CDS.673, ERR2221213.contigs.RAST.CDS.2930, ERR2221213.contigs.RAST.CDS.3853, ERR2221213.contigs.RAST.CDS.1899, ERR2221213.contigs.RAST.CDS.1628, ERR2221213.contigs.RAST.CDS.2195, ERR2221213.contigs.RAST.CDS.2229, ERR2221213.contigs.RAST.CDS.1901, ERR2221213.contigs.RAST.CDS.665, ERR2221213.contigs.RAST.CDS.3843, ERR2221213.contigs.RAST.CDS.2810, ERR2221213.contigs.RAST.CDS.1142, ERR2221213.contigs.RAST.CDS.193, ERR2221213.contigs.RAST.CDS.503, ERR2221213.contigs.RAST.CDS.1319, ERR2221213.contigs.RAST.CDS.3665, ERR2221213.contigs.RAST.CDS.2418, ERR2221213.contigs.RAST.CDS.3779, ERR2221213.contigs.RAST.CDS.338, ERR2221213.contigs.RAST.CDS.1049, ERR2221213.contigs.RAST.CDS.1928, ERR2221213.contigs.RAST.CDS.1927, ERR2221213.contigs.RAST.CDS.140, ERR2221213.contigs.RAST.CDS.3681, ERR2221213.contigs.RAST.CDS.964